Organism: Paenibacillus spiritus. Proteins placed by automatic annotation (unreviewed entries).

Sub-pathway: D-glyceraldehyde 3-phosphate and glycerone phosphate from D-glucose
Step 2 of 4: glucose-6-phosphate isomerase (EC 5.3.1.9). Genes: pgi (F4V43_09990, A0A5J5GAV6)
  alpha-D-glucose 6-phosphate = beta-D-fructose 6-phosphate [RHEA:11816]
Step 3 of 4: 6-phosphofructokinase (EC 2.7.1.11). Genes: pfkA (F4V43_16000, A0A5J5FZZ4)
  beta-D-fructose 6-phosphate + ATP = beta-D-fructose 1,6-bisphosphate + ADP + H(+) [RHEA:16109]

Sub-pathway: D-glyceraldehyde 3-phosphate from glycerone phosphate
Step 1 of 1: triose-phosphate isomerase (EC 5.3.1.1). Genes: tpiA (F4V43_13210, A0A5J5G6U6)
  D-glyceraldehyde 3-phosphate = dihydroxyacetone phosphate [RHEA:18585]

Sub-pathway: pyruvate from D-glyceraldehyde 3-phosphate
Step 2 of 5: phosphoglycerate kinase (EC 2.7.2.3). Genes: pgk (F4V43_13205, A0A5J5G5P3)
  (2R)-3-phosphoglycerate + ATP = (2R)-3-phospho-glyceroyl phosphate + ADP [RHEA:14801]
Step 3 of 5: phosphoglycerate mutase (2,3-diphosphoglycerate-dependent) (EC 5.4.2.11); phosphoglycerate mutase (2,3-diphosphoglycerate-independent) (EC 5.4.2.12). Genes: gpmI (F4V43_13215, A0A5J5G535), gpmA (F4V43_00065, A0A5J5GKL6)
  (2R)-2-phosphoglycerate = (2R)-3-phosphoglycerate [RHEA:15901]
Step 4 of 5: phosphopyruvate hydratase (EC 4.2.1.11). Genes: eno (F4V43_13220, A0A5J5G5D8)
  (2R)-2-phosphoglycerate = phosphoenolpyruvate + H2O [RHEA:10164]
Step 5 of 5: pyruvate kinase (EC 2.7.1.40). Genes: pyk (F4V43_15450, A0A5J5FZI7), pyk (F4V43_02755, A0A5J5GIV2)
  pyruvate + ATP = phosphoenolpyruvate + ADP + H(+) [RHEA:18157]

Not placed at a step:
Other members. Genes: F4V43_15595 (A0A5J5G0C8)

Pathway: glycolysis (carbohydrate degradation) in Paenibacillus spiritus.
